Organism: Alkalihalobacillus sp. LMS39, genome GCF_022812285.1 (Bacilli); 11 of 12 orthologous groups of one pathway present.

- ModA, ABC-type molybdate transport system, periplasmic component (COG0725): MM271_RS18620 (WP_243528875.1, 250 aa)
- ModB, ABC-type molybdate transport system, permease component (COG4149): MM271_RS18625 (WP_243528877.1, 226 aa)
- MoaA, GTP 3',8-cyclase MoaA (COG2896; EC 4.1.99.22): MM271_RS04470 (WP_243531721.1, 339 aa)
- MoaC, Molybdenum cofactor biosynthesis enzyme MoaC (COG0315; EC 4.6.1.17): MM271_RS19170 (WP_243529030.1, 161 aa)
- MoaE, Molybdopterin synthase catalytic subunit MoaE (COG0314; EC 2.8.1.12): MM271_RS12995 (WP_243527406.1, 154 aa)
- MoaD, Molybdopterin synthase sulfur carrier subunit MoaD (COG1977; EC 2.8.1.12): MM271_RS12990 (WP_243527405.1, 79 aa), MM271_RS13015 (WP_243527412.1, 91 aa)
- MobA, Molybdopterin-guanine dinucleotide biosynthesis protein A (COG0746; EC 2.7.7.77): MM271_RS19135 (WP_243529014.1, 201 aa)
- MobB, Molybdopterin-guanine dinucleotide biosynthesis adapter protein (COG1763): MM271_RS18615 (WP_243528874.1, 169 aa)
- ThiF, Molybdopterin biosynthesis adenylyltransferase (COG0476; EC 2.7.7.80): MM271_RS09030 (WP_243533270.1, 339 aa), MM271_RS12985 (WP_243527403.1, 243 aa), MM271_RS13030 (WP_243527418.1, 325 aa)
- MoeA, Molybdopterin Mo-transferase (COG0303; EC 2.10.1.1): MM271_RS13000 (WP_243527408.1, 419 aa), MM271_RS13005 (WP_243534503.1, 643 aa), MM271_RS13010 (WP_243527410.1, 410 aa)
- MoaB, Molybdopterin adenylyltransferase MoaB/MogA (COG0521; EC 2.7.7.75): MM271_RS19165 (WP_243529026.1, 171 aa)
Not found in this genome: ModC (COG4148)

Pathway or system: Molybdopterin biosynthesis.
